L-leucine biosynthesis in Brevibacterium casei

Class: Amino-acid biosynthesis. Proteins placed by automatic annotation (unreviewed entries).

Sub-pathway: L-leucine from 3-methyl-2-oxobutanoate
Step 1 of 4: 2-isopropylmalate synthase (EC 2.3.3.13). Genes: leuA (I6H47_13515, A0A7T3ZYA4)
  3-methyl-2-oxobutanoate + acetyl-CoA + H2O = (2S)-2-isopropylmalate + CoA + H(+) [RHEA:21524]
Step 2 of 4: 3-isopropylmalate dehydratase (EC 4.2.1.33). Genes: leuD (I6H47_15005, A0A7T3ZYH3), leuC (I6H47_15010, A0A7T3ZYU3)
  (2R,3S)-3-isopropylmalate = (2S)-2-isopropylmalate [RHEA:32287]
Step 4 of 4: branched-chain-amino-acid transaminase (EC 2.6.1.42). Genes: I6H47_15120 (A0A7T3ZYJ7)
  L-valine + 2-oxoglutarate = 3-methyl-2-oxobutanoate + L-glutamate [RHEA:24813]
  L-isoleucine + 2-oxoglutarate = (S)-3-methyl-2-oxopentanoate + L-glutamate [RHEA:24801]
  L-leucine + 2-oxoglutarate = 4-methyl-2-oxopentanoate + L-glutamate [RHEA:18321]
